Organism: Rattus norvegicus (translated from human by orthology)
Evidence: text mining, prediction, high-throughput screens or automatic expansion of pathway diagrams; not curated as such by hand

Text-mined or predicted regulation:
1. Transcription factors without a cited paper, each regulates transcription of [this gene product]: A0A8I5ZMQ8, Egr1, Esr1, Tfap2c [PAZAR, DoRothEA confidence D]; Ep300, Foxa1 [ENCODE-distal]; Fos [HOCOMOCO, PAZAR, DoRothEA confidence C]

Target: Kank3
Identifier: F7FCJ4